Energy Metabolism in Gordonia shandongensis DSM 45094
Subsystem of EMBL GEMs Gordonia shandongensis DSM 45094, a genome-scale metabolic model of Gordonia shandongensis DSM 45094. It holds 3 reactions and 2 genes.
The model file names no subsystems; reactions are grouped by the subsystem or pathway that their identifiers have in BiGG, VMH, KEGG or MetaCyc, so a group may be only a fragment of its pathway.

reaction | equation | compartment | EC | gene rule | PMID
Ferredoxin NADPH linked hydrogenase | 2 H2 + NADP+ + Ferredoxin (oxidized form 4:2) <-> 3 H+ + NADPH + Ferredoxin (reduced form 4:2) | cytosol | - | - | -
NADH dehydrogenase | 3 H+ [cytosol] + NADH [cytosol] + Ubiquinone [cytosol] -> NAD+ [cytosol] + 2 H+ [extracellular space] + Ubiquinol [cytosol] | several | - | WP_026918565.1 | -
Succinate dehydrogenase cytochrome b | FADH2 + Ubiquinone -> FAD + Ubiquinol | cytosol | - | WP_026919097.1 | -

Genes: WP_026918565.1, WP_026919097.1